Organism: Allochromatium vinosum DSM 180. Proteins placed by automatic annotation (unreviewed entries).

Member. Genes: Alvin_1958 (D3RUM3)
  C-terminal L-cysteinyl-[HypE protein] + carbamoyl phosphate + ATP + H2O = C-terminal S-carboxamide-L-cysteinyl-[HypE protein] + AMP + phosphate + diphosphate + H(+) [RHEA:55636]

Pathway: [NiFe] hydrogenase maturation (protein modification) in Allochromatium vinosum DSM 180.
